Betaine biosynthesis via choline pathway in Nothocercus julius

Class: Amine and polyamine biosynthesis. Proteins placed by automatic annotation (unreviewed entries).

Sub-pathway: betaine aldehyde from choline (cytochrome c reductase route)
Step 1 of 1: choline dehydrogenase (EC 1.1.99.1). Genes: Chdh (NOTJUL_R08292, A0A7K7VXF1)
  choline + A = betaine aldehyde + AH2 [RHEA:17433]
